Organism: Triticum aestivum
Source: PlantRegMap

Genes with the motif in their promoter (798):
Traes_6DL_73D86C990, EPlTAEG00000008180, Traes_6AS_53820180A, EPlTAEG00000007445, Traes_1DS_7BA7D3B79, Traes_2BS_BC4710300, Traes_4BS_88E79D90C, Traes_6AL_68BF7D6C7, EPlTAEG00000001225, EPlTAEG00000007811, Traes_4BL_E59ECE97C, Traes_5DL_C8B663B86, Traes_1DL_6673E0949, EPlTAEG00000006792, Traes_3AL_88E79D90C, EPlTAEG00000005389, Traes_5BS_EA45D02B61, Traes_4AL_4D8117DBD, Traes_7AS_A7B291F8B, TRAES3BF065400030CFD_TG, Traes_2DS_2FAA1F715, Traes_2BS_F75E999B8, Traes_5DS_5155961AE, TRAES3BF038300060CFD_g, Traes_1AL_6CC82AADD,
Traes_5DS_E289017BD, Traes_2DL_AE4563F96, Traes_5BL_E1FAD73CB, Traes_4BS_17B59D7B7, Traes_1BL_8E8A04CDE, Traes_7BS_9C61A9363, TRAES3BF155200010CFD_TG, Traes_3DL_07994D845, TRAES3BF033500020CFD_g, Traes_6AL_9540BE70A, Traes_7BS_5A06270FB, Traes_6AL_E52BF2787, Traes_5DS_88E79D90C, EPlTAEG00000004426, Traes_4AL_46280BD97, EPlTAEG00000000697, Traes_7AS_35615909F, Traes_6BL_E9ED2BB85, Traes_7DL_EBDA47FAD, TRAES3BF178800030CFD_g, Traes_4DS_F63696DBA, Traes_4AS_F4D4BB0B2, Traes_4AS_6DEC20069, EPlTAEG00000003266, Traes_6BS_2FA001B69,
Traes_2AL_16C4A97031, EPlTAEG00000005516, Traes_5BL_7B45B85A1, Traes_6DL_C86487302, Traes_7DL_E615DADBC, Traes_1DL_B466DF47A, Traes_4BS_5FDAAAB0C, TRAES3BF178200060CFD_g, Traes_1DL_CBE42C089, Traes_4AL_DF509AAC4, TRAES3BF044200070CFD_TG, TRAES3BF065400040CFD_TG, Traes_7BL_835DDC81F, Traes_6AS_A92DEAA15, EPlTAEG00000008095, Traes_5BL_B580E79BC, Traes_5BL_708EC1945, Traes_5BS_963BC6D85, Traes_1DL_CAA9298F0, Traes_5DL_920D8D8F1, Traes_5AL_56BE09E32, TRAES3BF092000190CFD_g, Traes_1DL_E2A2ED0EA, Traes_2AL_63673D843, Traes_4AL_65CC5AE42,
Traes_3AL_B60854C6F, Traes_2AL_88E79D90C, Traes_7DL_D779C5918, Traes_2DS_0EB3B8C4E, EPlTAEG00000002940, Traes_7DS_B44B0E717, Traes_7DL_613E9123C, EPlTAEG00000000017, Traes_4AL_C61CB8396, Traes_6DL_BBF78B02F, Traes_7AS_03135BB7F, Traes_4AS_00E3D206D, Traes_7DL_6B98A0572, TRAES3BF062700040CFD_g, Traes_4DL_FEBFDE990, Traes_4AL_B6D1BAF0D, Traes_6DL_14F4067BA, Traes_7BS_DAEC45679, Traes_1DL_48F059BA31, Traes_3DL_27A2A6290, Traes_4AS_888458D6E, Traes_3DS_B245CF904, Traes_1BL_14BFE77A2, Traes_2AS_88E79D90C, TRAES3BF016200080CFD_g,
Traes_6BS_9A15770F9, TRAES3BF108200040CFD_g, Traes_2BL_E507901E4, Traes_4AL_FE0C5AEF4, Traes_7DL_6F80B1164, EPlTAEG00000000534, EPlTAEG00000002031, EPlTAEG00000005292, TRAES3BF026100030CFD_g, Traes_4AL_EDFBD3F2B, Traes_1BL_768858CB3, Traes_2BS_31E6B797B, Traes_6AL_CADD55B80, Traes_6AS_29B3E9858, Traes_6BS_2269F8DB3, Traes_7DL_4A9E55BEB, Traes_4BS_CE48CB0F1, Traes_4AL_A38047286, Traes_5DL_FDEC8A00B1, Traes_5DL_1AD03770C, Traes_1BL_F3035AD07, Traes_2BS_F118753CB, Traes_4AL_6C0EA3D6B, Traes_2DL_7505DB9B3, Traes_4DS_24A6D1545,
Traes_6AL_2C6126D32, Traes_6AL_CF3F769C0, Traes_6DS_731D6507E, Traes_4BL_D886A3401, Traes_5AS_4B1FE1450, EPlTAEG00000010005, Traes_3AL_681E3F859, Traes_6AL_54D562BC2, Traes_4AS_11B397C14, Traes_6AS_0A0D4F338, Traes_6AS_14F4067BA, EPlTAEG00000006095, Traes_2BS_A1909D302, EPlTAEG00000010039, TRAES3BF010200110CFD_g, Traes_3DL_5454951D2, Traes_4DL_EBA89BD47, EPlTAEG00000007055, EPlTAEG00000006921, TRAES3BF021300020CFD_g, Traes_1AS_206F286D6, Traes_6AL_EA45D02B6, Traes_1DL_731DDAC60, EPlTAEG00000009499, Traes_6AS_8B3740C56,
Traes_2DS_3DC84E964, Traes_4AS_DA6AF313C, Traes_7DL_17BEE8574, Traes_4BL_E3F18AE5F, Traes_4AL_DF6F469F8, EPlTAEG00000003118, Traes_5BL_CA3093C59, Traes_1AS_09AF70829, Traes_2AL_28B42278F, Traes_7DS_DA7F526AE, Traes_1DS_D0A4C0082, Traes_5AS_EEDF2C85D, Traes_4DL_736B818B0, Traes_6AL_30768AD47, Traes_4BL_FF6954EC1, EPlTAEG00000009569, Traes_6DL_032299C05, Traes_2BL_11826AD35, Traes_5AL_1F7681FE3, Traes_3AL_98EAAEB65, EPlTAEG00000004343, Traes_3DL_8627F122F, TRAES3BF115600100CFD_g, Traes_4BS_DF475741D, Traes_3DL_3C48F1A2D,
Traes_4AS_E8C519202, Traes_5DL_3524E357C, TRAES3BF104400070CFD_TG, Traes_5BL_8BEF09C2C, Traes_2BS_788924637, EPlTAEG00000007130, Traes_1BL_EAED4A376, Traes_3DS_BD90D5646, EPlTAEG00000000577, Traes_2AL_0203982DA, Traes_4BS_586BB4FEC, Traes_7BS_A32C86E89, Traes_4AL_11B397C14, Traes_7DS_E4165A1A4, EPlTAEG00000007892, Traes_5BL_03B6E01B0, Traes_5BL_6F9419A1D, Traes_7AL_D8601F4CF, Traes_7AS_1E81E97A0, Traes_1BL_CBBF28CD6, Traes_3DS_C4625EBCE, Traes_4AL_4E682E5F0, Traes_2AS_38EBFC875, Traes_5AS_4CB8CDB13, Traes_4AL_E5FEC54B3,
Traes_2DS_359FECA10, Traes_3AS_E11030EB7, Traes_7AS_9D057AD42, Traes_5DL_CE45A9676, TRAES3BF161800010CFD_ncg, Traes_3AL_F9EA53EDC, TRAES3BF049300040CFD_g, Traes_5BL_DAFA62751, Traes_3B_58F94954F, Traes_2BL_985C16D8A, Traes_4AS_9F1B2A7DD, Traes_5BL_04B6AE736, Traes_7BS_1E97A291D, Traes_6BS_3B777AAC7, Traes_7AS_1C7EF3A78, Traes_6BL_B516CBDAA, Traes_2DL_D9646C544, TRAES3BF006900110CFD_TG, Traes_4DS_E96A8F05D, Traes_5DS_3C8141FE3, EPlTAEG00000005716, Traes_5AS_F9C66508D, Traes_3AS_6706B4CCE, Traes_7BS_BD6B8C38C, Traes_1BL_CE8B8C5A8,
Traes_6BS_C0A9156D5, Traes_6DL_2740447F0, EPlTAEG00000006164, Traes_5DL_112D93AC8, Traes_2BS_96B4AD4E3, Traes_1AS_B3F02EE4F, TRAES3BF089200020CFD_g, Traes_1BL_A3041F1651, Traes_4DS_7D8A5F90B, Traes_4BL_A7A3F8512, Traes_4AS_29D98BE4B, Traes_1AL_42189A8B0, Traes_5DS_9561E06D3, Traes_4DS_D9E0AFEFD, EPlTAEG00000004513, Traes_1DL_41E7D2C4E, Traes_4AS_88E79D90C7, TRAES3BF110300110CFD_g, Traes_6AL_1016424B7, Traes_4AL_8C19008DD, Traes_6AS_671C24F27, EPlTAEG00000001674, Traes_7BL_B8AF84E44, Traes_1BL_0C3B42F80, EPlTAEG00000006722,
Traes_7AS_E5CE5FF42, Traes_2DL_6211E5495, Traes_2BL_2A9F513B6, TRAES3BF033000070CFD_g, EPlTAEG00000001153, TRAES3BF043500020CFD_g, Traes_3DL_ED98DD172, Traes_1AS_C9F6D11F9, Traes_5DS_51F474DBB, EPlTAEG00000002521, Traes_7DL_B75C691DC, Traes_6AS_243D71FF5, EPlTAEG00000006801, Traes_2BS_87E3BCB91, Traes_4AL_42B8CC574, Traes_4AL_76DF2FB18, TRAES3BF026200170CFD_g, Traes_2AL_CCBFD2DDA, Traes_3DL_BADDA95A9, EPlTAEG00000001983, Traes_4BS_82EF8E85E, Traes_1BS_C7A401682, Traes_3DS_5B8FEE0CF, Traes_5BL_E1212466B, Traes_1BS_4AC06222A,
TRAES3BF060000130CFD_g, EPlTAEG00000006981, EPlTAEG00000007735, Traes_6BL_C96F626D9, Traes_6AS_683F27174, Traes_4DS_F0ABE9257, Traes_1BS_62C3FC3C7, TRAES3BF081300080CFD_g, Traes_4BS_F297951A4, Traes_5DL_5071F6CF2, Traes_2AS_36FD0C1A43, Traes_7BL_D6BB0C6DF, Traes_2AS_9097AC67C, Traes_2DS_070B0664F, Traes_6BL_3F7AB4E9B, Traes_2DS_03EDE3DBC, Traes_7AL_F07B5EBC5, Traes_7BL_3ED49605B, Traes_2AS_CC27D1C41, Traes_1DL_0991AB2DD1, Traes_3B_1CD527FE2, Traes_7AS_ECEA82A9C, Traes_5BL_9CE421F20, Traes_5BL_2D1D16169, TRAES3BF072300010CFD_TG,
Traes_7DL_96775548A, Traes_1AL_4F48CF05E, EPlTAEG00000010029, Traes_2BS_BD243EA04, Traes_5BL_C418AC43A, TRAES3BF089200030CFD_g, Traes_4DL_8DB985308, Traes_6DL_6149F16FF, Traes_3AL_333E10D2F1, Traes_4DS_8D68714BE, Traes_1AS_74E6A4EC7, Traes_3AS_E696A41F8, Traes_1AL_90D726EED, Traes_1BL_56BFDECCE, Traes_7AL_867A52763, Traes_3DL_703CAFA23, Traes_6BL_6E59E31A9, TRAES3BF032400050CFD_g, Traes_5BL_3686BAC48, Traes_4AS_3D8DC14E4, Traes_6AL_3E1879EB3, Traes_2DS_962953AF3, TRAES3BF079400030CFD_g, EPlTAEG00000002524, EPlTAEG00000005237,
Traes_5BL_A64EEA2EE, Traes_4AL_24D204A6F, Traes_6BL_0F425AFB5, Traes_4AL_DB0BF4E3F, TRAES3BF046400010CFD_TG, Traes_2AS_6C2F49AE0, TRAES3BF091600220CFD_g, Traes_6DS_CE3DE16AC, Traes_5DL_1C6A8C773, Traes_2AS_F4E575606, Traes_2BL_4596D18D8, Traes_4DS_5CA9BAB5B, Traes_2BS_0E205503D, Traes_2AS_31AE9EDB3, Traes_6AS_AC6E9F474, EPlTAEG00000004492, Traes_7DS_ED9ADC44A, Traes_3AL_C9D70F021, Traes_5AS_946254F01, Traes_1AS_D6F9EB924, Traes_3AL_6B5FBBB41, Traes_1DS_15F135442, Traes_1BS_613E005C6, Traes_7BL_CC9D25E0D, Traes_3AL_14F4067BA,
EPlTAEG00000008453, TRAES3BF065000040CFD_g, Traes_4BS_DA955986B, EPlTAEG00000010117, Traes_4AL_AD9C8CB77, Traes_5DS_4859AC7D7, Traes_7BS_C283DBFAA, Traes_2DL_7097BB2F0, Traes_6DS_8D82C81DB, Traes_3DL_6470247C7, Traes_6BL_14F4067BA, Traes_1BL_7A479FC55, Traes_5AL_CD3A645A5, Traes_1AL_0126CDD7D, Traes_5DS_BD89A6B27, TRAES3BF182300010CFD_g, Traes_1AS_26B81DC67, Traes_7DL_5E1BC10FD, Traes_4AL_4547FCBE4, Traes_5AL_236DA3851, Traes_1AL_8877426FB, Traes_1DL_BF7A5FC7F, Traes_2BS_6859C24E5, TRAES3BF241800010CFD_g, Traes_5BL_14988A193,
Traes_6AS_F83429404, Traes_1AL_7FEC8D7C5, Traes_2AL_BD550258E, Traes_2DL_63EFB2351, Traes_6AS_179DEDD57, Traes_2DS_9F6EA1670, Traes_5DS_3C586D4D6, TRAES3BF114700010CFD_g, EPlTAEG00000008448, Traes_5BL_024222A7A, Traes_6AS_D49E14BD2, Traes_6BS_215AEEA86, Traes_4DS_3C72C425D, Traes_7DS_78CDE815D, Traes_3B_1D8B6A556, Traes_7AS_226AD93E4, Traes_5DL_470406312, Traes_4DS_6FAE1CEB5, EPlTAEG00000004783, Traes_3AL_C384925BF, Traes_7DL_7DBDF8038, Traes_6BS_F1B184423, Traes_4BS_237D30CB9, EPlTAEG00000007311, Traes_5DL_5A740A1EF,
Traes_1DS_88E79D90C, Traes_1BL_A91BF4253, Traes_7BS_12BE2F3D7, Traes_4DL_7E428888F, Traes_7AS_CE3146D28, Traes_4DS_1A09434D4, Traes_5AL_0807B656A, Traes_5BL_1A78BB372, Traes_6BL_1843BE701, Traes_4AS_88E79D90C4, Traes_2DS_658FD8F8F, Traes_4BL_ECD037ADD, Traes_1AS_3CCACF278, Traes_2BL_224448DAB, Traes_5BL_5B9259D26, Traes_3AL_55F8B9072, Traes_5BL_64BBECD19, Traes_3AL_2F01E902F, Traes_6AS_F5F401631, Traes_7BS_92A7165D1, Traes_1BS_6799B4072, Traes_6BL_5C3036661, Traes_2AL_3683326A2, Traes_4AL_E8C519202, Traes_2BL_AAFBD93A4,
Traes_5DL_04CD1FDBC, Traes_4DL_34DDA70AD, Traes_1BL_279485B9C, Traes_5AS_F40C4B34C, TRAES3BF040500060CFD_g, EPlTAEG00000002212, Traes_3AL_E6FBAE8DD, Traes_7DL_88B60203A, Traes_5DL_A1C812594, Traes_1AS_788343393, Traes_3DS_5F195E7FC, Traes_1DS_9FDF09132, Traes_5AL_0909C91BE, Traes_7DL_27B8097A7, Traes_1AL_389AEC45B, TRAES3BF080500050CFD_g, Traes_1AL_14F4067BA, Traes_4DL_A379ABAE9, Traes_2AL_44F7248E4, Traes_1BL_65D58F997, Traes_2BL_8486EF9E0, Traes_7BL_BB760666F1, Traes_6BL_65F472130, Traes_7DL_26A711F5B, Traes_1AL_91970EBB9,
Traes_2AS_36FD0C1A42, Traes_3AL_A5691D57A, Traes_1AL_504CDB1731, Traes_5DS_FC6EAC840, Traes_2BL_4618D6246, Traes_4BS_C8E3B2EFA, Traes_5BL_EC24EEA67, Traes_7DS_F4D10620C, EPlTAEG00000007422, Traes_2BL_FEC8255C6, Traes_3AL_AC6994AE7, Traes_3AL_142716183, Traes_3DS_5AF2A72B0, TRAES3BF068900080CFD_g, Traes_3DL_C91193C5A, TRAES3BF064800030CFD_TG, Traes_2DL_4F2C54441, Traes_5BS_7B45B85A1, TRAES3BF082000030CFD_g, EPlTAEG00000006116, Traes_1AS_526E9BD2A, Traes_3DS_D608A126A, Traes_3DL_C55F64D1C, Traes_7AS_9A759DD28, Traes_5AL_30B19A0FF,
Traes_2DL_AB3A10225, Traes_3B_E339F3EE4, Traes_6DL_F19B51AC5, Traes_2BS_605592E95, Traes_1BS_9BEF35750, Traes_7DS_332C5DF4E, Traes_3AS_B362E09C5, Traes_2BL_765C03F01, Traes_5DL_6B948A353, Traes_1BS_2E766829E, Traes_5DL_267B28D66, TRAES3BF171700170CFD_g, Traes_6AS_1F82C2C8A, Traes_5AS_94ACA1538, Traes_4BS_4F642AF82, TRAES3BF040500110CFD_g, Traes_6AS_87818C311, EPlTAEG00000001816, Traes_5AL_833A3E425, Traes_6DS_6F0319514, Traes_2AL_D1A266D6F, Traes_2BL_454DE91D3, Traes_5DL_BAB614FC7, Traes_1AL_4758CB01C, Traes_4DS_32616696E,
Traes_5DL_05CD500AF, Traes_7AL_AB301BDD3, Traes_4BL_9BB5A2541, Traes_2BS_F01C39DD2, Traes_1AL_11E21D7DA, TRAES3BF111700150CFD_g, EPlTAEG00000007450, Traes_2DL_A63A5FB55, Traes_6DL_AA63BDA804, EPlTAEG00000005682, Traes_1BL_BCA1AABF7, EPlTAEG00000005743, Traes_4AS_2DCA42965, Traes_5DL_A9B098305, Traes_2AS_43F1E3236, Traes_3AS_0627D92CD, Traes_5DS_C7FABC0A3, Traes_1BL_0024A7723, Traes_7DL_7465925C6, EPlTAEG00000008784, Traes_7AL_60BCA711A, Traes_3DS_FCF0515D7, TRAES3BF032700010CFD_TG, Traes_7AS_E10A03BCD, TRAES3BF002600020CFD_g,
Traes_7BL_2DE65A514, TRAES3BF060500390CFD_g, Traes_5BL_A9BFB8F58, Traes_2DL_058C07200, EPlTAEG00000001806, EPlTAEG00000002041, EPlTAEG00000002655, Traes_4AL_76DF2FB181, Traes_3AS_116231946, Traes_1BL_4D9406708, EPlTAEG00000005915, Traes_6DL_C00712716, Traes_7AL_3AE7B9753, TRAES3BF014700040CFD_g, TRAES3BF068500140CFD_g, EPlTAEG00000001667, Traes_7DL_9665F0706, Traes_6DS_8FC45CE34, Traes_2BL_D1A2A798A, Traes_5AS_D35769535, EPlTAEG00000010129, Traes_5AS_E44C1587C, Traes_5AL_BF8D0B7C0, EPlTAEG00000002071, Traes_4BL_564006F71,
Traes_4BL_786364758, Traes_2AL_C4FB0D2CF, Traes_4AL_017DF1937, Traes_2BL_F647AD1DE, Traes_5DL_795A597CD, Traes_3AL_68539DDAD, Traes_6BL_0325BEAA4, Traes_2DL_DB09C847D, Traes_2BL_007AADDF1, Traes_6DS_3034CB2BF, Traes_7BL_A5B126F6A, TRAES3BF099200010CFD_g, Traes_6AS_8702F484A, Traes_4BL_13B1BC2C1, Traes_2AS_F13E5E013, EPlTAEG00000003508, Traes_1DL_14F4067BA, EPlTAEG00000006166, Traes_5AL_8990624B8, Traes_2BL_916DBA4B0, Traes_1AS_6DAE5747A, EPlTAEG00000001768, Traes_6BL_1B91DBD42, Traes_2BS_A95B28510, TRAES3BF014100010CFD_g,
TRAES3BF064800040CFD_TG, TRAES3BF110700040CFD_g, Traes_2AL_73C159267, Traes_5AL_6FA699CD8, TRAES3BF073700180CFD_g, Traes_3B_28FB6183E1, EPlTAEG00000009102, Traes_2BS_A32EBDF2F, Traes_7BS_E7BBA5276, Traes_1DS_BA2EC6867, Traes_7AL_20DD351C2, Traes_3DL_71DA5E5FB, Traes_1BL_1CCF44ECE, TRAES3BF060800060CFD_g, Traes_6BL_E5A9546C9, Traes_2AL_33F114DA3, Traes_5AL_7F8108C16, Traes_5BL_05F60DE9F, TRAES3BF049000020CFD_g, Traes_7DL_0B4336C25, Traes_7AS_00217394C, Traes_7DL_8DA10B8CE, Traes_3AL_6795C9762, Traes_7BL_A1F123CEF, Traes_2AS_36FD0C1A41,
Traes_1AS_A3DCEEB591, Traes_7DL_0442F5433, TRAES3BF266400040CFD_g, Traes_4DS_5E5F6BD03, Traes_7DL_ED37E0C99, Traes_6DL_18FD1D21F, Traes_2AL_53638A8D3, EPlTAEG00000001209, Traes_7BL_8F251694E, Traes_5DL_ABE9659A2, EPlTAEG00000007036, Traes_2BL_76EE4692D, Traes_1DS_D6912A010, Traes_4DL_A2012EA68, Traes_2AL_43E7E5FD1, TRAES3BF076300010CFD_TG, Traes_4AL_CF6130092, Traes_6DL_577BACF02, Traes_5BS_35C9D28EA, Traes_5BL_FD8E01879, Traes_4BL_45EA5BAB3, EPlTAEG00000004367, TRAES3BF179600030CFD_g, Traes_3AL_EA9CBB7AE, EPlTAEG00000003652,
Traes_4BL_14F4067BA, Traes_2DL_B381A5370, Traes_2DL_AA291009C, Traes_4DL_996028E97, Traes_1BL_7DF4DFB16, EPlTAEG00000001285, Traes_3AL_7716FCD59, Traes_7DL_A640AF6D1, TRAES3BF118700050CFD_g, EPlTAEG00000000804, Traes_2AL_1A5B6CF28, Traes_1BS_FE41536F4, TRAES3BF278900030CFD_g, Traes_7AS_C71FE9684, Traes_1AL_D25D2A8D7, Traes_4AL_D98315929, Traes_5DL_1B98A68E5, Traes_5BL_C233FB8CB, Traes_6DL_B6183A4AF, Traes_7AL_0D3EF0026, Traes_7BL_BB760666F, Traes_2AS_BBE5262D9, EPlTAEG00000003695, Traes_4BS_3A7700C4B, Traes_5AL_43DDFC4BE,
Traes_7DL_9A1D8C4F8, Traes_2AL_86EA88A17, Traes_2AS_14F4067BA, TRAES3BF090300020CFD_TG, Traes_5DL_F745042D8, Traes_5AS_1271683B5, Traes_5BL_2B62E8D38, EPlTAEG00000008223, Traes_1BL_AAC8E347E, Traes_4DS_151FB4C44, Traes_2DS_0AF895CCA, Traes_4BS_14F4067BA, Traes_1AS_585447F98, Traes_4DS_252B8880E, Traes_6BL_1B1E72DC9, EPlTAEG00000001988, Traes_1BL_8DBFE3A02, Traes_6DS_FECD4B5CA, Traes_1DL_0991AB2DD, Traes_5AL_CF6660D45, Traes_7AL_970814850, TRAES3BF028300020CFD_g, Traes_2DL_09E7EE3FE, Traes_3DL_44C7E157F, Traes_5AL_3E947B6F7,
Traes_4DL_EE1BF04D6, Traes_4DS_79B2EF232, Traes_5AL_E2695DBF3, Traes_4DL_4726C2AAE, Traes_7AS_2DC1F3BF0, Traes_6AS_840CD2285, Traes_3AL_88E79D90C1, Traes_1AS_E91219F7E, Traes_5BL_88E79D90C, TRAES3BF062600010CFD_g, TRAES3BF028200050CFD_g, TRAES3BF093600050CFD_g, Traes_3AS_DA283116F, Traes_5DS_4C8D413E1, Traes_4DL_0A609D263, Traes_7AS_C8F969B17, Traes_2AL_6C601B42B, Traes_5BS_EA45D02B62, Traes_2AL_068A8ABA6, Traes_4AS_88E79D90C2, EPlTAEG00000001297, TRAES3BF278500020CFD_g, Traes_6DS_143753D0A, Traes_3AL_D0053C177, EPlTAEG00000005534,
EPlTAEG00000005451, TRAES3BF113400060CFD_g, Traes_1AS_ED31ACF8B, Traes_5BL_3ACB1AF68, Traes_7AL_8FA89220D, Traes_5BL_010EF5CB7, EPlTAEG00000000473, Traes_2DS_93608B31A, Traes_4DS_BD5B2D3CB, Traes_4AL_B78F34876, Traes_4BS_24D942615, Traes_4AL_96A137452, Traes_3AL_943665768, Traes_1BL_A39030355, EPlTAEG00000000156, Traes_4AS_BC4867A74, Traes_6DS_1F041B04E, Traes_3DL_861C000AE, Traes_1AL_AE0660A78, Traes_7AS_0B0DC9CE5, Traes_4BS_526B62D26, EPlTAEG00000005238, Traes_5DL_ACC63BBE8, Traes_7DS_AEF98A8B4, Traes_6DS_5EE5BC9B3,
Traes_6DL_1B30D0116, Traes_2DL_84BB99D98, Traes_1AL_DA3F4C1BC, Traes_2BL_4B6057E06, TRAES3BF097900030CFD_g, Traes_4DL_6460DBEA6, Traes_6DL_C6E63ED1C, TRAES3BF044200120CFD_TG, Traes_4DS_C89E7749B, EPlTAEG00000007531, Traes_5BL_890B92755, Traes_5BL_024067656, Traes_2AL_06A57CD17, Traes_4BL_E1466E433, TRAES3BF069900010CFD_g, Traes_5DS_DCEAF6CC8, Traes_2BL_5EB732B1E, Traes_5DS_91270F128, TRAES3BF043700220CFD_g, Traes_2BL_0A2614D25, Traes_7DS_53C6E8C4E, EPlTAEG00000008846, Traes_2DL_3EB1686BA1, Traes_4DL_2E9529213, Traes_4BL_1A996E4B5,
EPlTAEG00000003870, EPlTAEG00000001727, Traes_1BS_88E79D90C, EPlTAEG00000005142, Traes_4BS_3EC632081, Traes_1BL_6207B6BF8, Traes_2DS_F5E8AAB2D, Traes_3DS_1A8DD29C0, Traes_5DL_E209B0EDE, Traes_3AL_DBE6E17DB, Traes_1BL_C393ED4EC, Traes_2AL_CF892CFC2, TRAES3BF002600070CFD_g, Traes_7BS_3923892F1, Traes_1AS_412969CF4, EPlTAEG00000008210, Traes_4BS_0742E3F1D, Traes_3B_60747C212, Traes_2AS_62A799F35, Traes_4DL_36DE60066, EPlTAEG00000003165, Traes_3AL_5D7D61AB8, Traes_2AL_9046382F0, Traes_7DL_21A260D0C, Traes_5DL_88E79D90C,
Traes_6BS_21574D556, TRAES3BF051200010CFD_g, Traes_7DL_79E5CA83F, Traes_5DL_AE0397B8F, Traes_1DS_14F4067BA, Traes_2AL_A3A25F40E, TRAES3BF044100050CFD_TG, TRAES3BF140800020CFD_g, Traes_1AL_B31DC4745, Traes_7AS_4A7B4523E, Traes_7DS_0CF34B75C, Traes_3DL_1D05C4066, Traes_3AS_EC63E7FE8, Traes_3DL_C021777F3, Traes_4BS_48CF97BE6, Traes_6BL_75EE85AE8, TRAES3BF069100010CFD_TG, Traes_1BL_FB9F64F641, Traes_6BL_ABB3BA783, Traes_6DS_188F5C9A2, Traes_5DL_34A648432, EPlTAEG00000003971, Traes_1DS_DCFACD4F0

Regulon: TRAES3BF001100080CFD_g targets
